L-serine biosynthesis in Schaalia georgiae F0490

Class: Amino-acid biosynthesis. Proteins placed by automatic annotation (unreviewed entries).

Sub-pathway: L-serine from 3-phospho-D-glycerate
Step 1 of 3: phosphoglycerate dehydrogenase (EC 1.1.1.95); 2-oxoglutarate reductase (EC 1.1.1.399). Genes: pdxB (HMPREF1317_2008, J0MLR2)
  (2R)-3-phosphoglycerate + NAD(+) = 3-phosphooxypyruvate + NADH + H(+) [RHEA:12641]
  (R)-2-hydroxyglutarate + NAD(+) = 2-oxoglutarate + NADH + H(+) [RHEA:49612]
Step 2 of 3: phosphoserine transaminase (EC 2.6.1.52). Genes: HMPREF1317_0474 (J0NKC7)
  O-phospho-L-serine + 2-oxoglutarate = 3-phosphooxypyruvate + L-glutamate [RHEA:14329]
  4-(phosphooxy)-L-threonine + 2-oxoglutarate = (R)-3-hydroxy-2-oxo-4-phosphooxybutanoate + L-glutamate [RHEA:16573]
Step 3 of 3: phosphoserine phosphatase (EC 3.1.3.3). Genes: serB (HMPREF1317_1043, J1H1M9)
  O-phospho-D-serine + H2O = D-serine + phosphate [RHEA:24873]
  O-phospho-L-serine + H2O = L-serine + phosphate [RHEA:21208]
